Dimethylallyl diphosphate biosynthesis in Herbiconiux ginsengi

Class: Isoprenoid biosynthesis. Proteins placed by automatic annotation (unreviewed entries).

Sub-pathway: dimethylallyl diphosphate from (2E)-4-hydroxy-3-methylbutenyl diphosphate
Step 1 of 1: 4-hydroxy-3-methylbut-2-enyl diphosphate reductase (EC 1.17.7.4). Genes: ispH (SAMN05216554_3499, A0A1H3SFG0)
  dimethylallyl diphosphate + 2 oxidized [2Fe-2S]-[ferredoxin] + H2O = (2E)-4-hydroxy-3-methylbut-2-enyl diphosphate + 2 reduced [2Fe-2S]-[ferredoxin] + 2 H(+) [RHEA:24825]
  isopentenyl diphosphate + 2 oxidized [2Fe-2S]-[ferredoxin] + H2O = (2E)-4-hydroxy-3-methylbut-2-enyl diphosphate + 2 reduced [2Fe-2S]-[ferredoxin] + 2 H(+) [RHEA:24488]

Sub-pathway: dimethylallyl diphosphate from isopentenyl diphosphate
Step 1 of 1: isopentenyl-diphosphate Delta-isomerase (EC 5.3.3.2). Genes: idi (SAMN05216554_1360, A0A1H3MC10)
  isopentenyl diphosphate = dimethylallyl diphosphate [RHEA:23284]
